L-threonine degradation via oxydo-reductase pathway in Litorilituus sediminis

Class: Amino-acid degradation. Proteins placed by automatic annotation (unreviewed entries).

Sub-pathway: glycine from L-threonine
Step 1 of 2: L-threonine 3-dehydrogenase (EC 1.1.1.103). Genes: tdh (EMK97_10770, A0A4V0ZG59)
  L-threonine + NAD(+) = (2S)-2-amino-3-oxobutanoate + NADH + H(+) [RHEA:13161]
Step 2 of 2: glycine C-acetyltransferase (EC 2.3.1.29). Genes: kbl (EMK97_10775, A0A4P6P3Y6)
  glycine + acetyl-CoA = (2S)-2-amino-3-oxobutanoate + CoA [RHEA:20736]
